KBase model GCF_000300075.1: genome-scale metabolic model of Candidatus Portiera aleyrodidarum BT-B-HRs

The model has 519 reactions, 534 metabolites and 155 genes. Metabolites by compartment: cytosol 513, extracellular space 21.
The model file names no subsystems; reactions are grouped by the subsystem or pathway that their identifiers have in BiGG, VMH, KEGG or MetaCyc, so a group may be only a fragment of its pathway.

Subsystems (reactions, genes):
- Reactions with no subsystem: 135, 79
- Exchange and demand reactions: 22, 0
- Purine metabolism: 19, 0
- Lipopolysaccharide biosynthesis: 18, 0
- Phenylalanine, tyrosine and tryptophan biosynthesis: 17, 15
- Porphyrin and chlorophyll metabolism: 17, 1
- Pyrimidine metabolism: 15, 5
- Glycine, serine and threonine metabolism: 12, 8
- Ubiquinone and other terpenoid-quinone biosynthesis: 12, 1
- Pantothenate and CoA biosynthesis: 11, 2
- Lipopolysaccharide Biosynthesis / Recycling: 10, 0
- Terpenoid backbone biosynthesis: 10, 0
- Histidine metabolism: 9, 8
- Valine, leucine and isoleucine biosynthesis: 9, 6
- Transport: 9, 4
- Pentose phosphate pathway: 9, 3
- Riboflavin metabolism: 9, 0
- Glycolysis / Gluconeogenesis: 7, 5
- Lysine biosynthesis: 7, 2
- Fatty acid biosynthesis: 7, 0
- Thiamine metabolism: 7, 0
- Nicotinate and nicotinamide metabolism: 7, 0
- Folate biosynthesis: 6, 1
- Streptomycin biosynthesis: 6, 1
- Citrate cycle (TCA cycle): 5, 2
- Arginine and proline metabolism: 5, 2
- Alanine, aspartate and glutamate metabolism: 5, 0
- Glycerophospholipid metabolism: 5, 0
- One carbon pool by folate: 4, 1
- Vitamin B6 metabolism: 4, 1
- Inorganic Ion Transport and Metabolism: 4, 0
- Cofactor and Prosthetic Group Biosynthesis: 4, 0
- Transport, Vacuolar: 3, 2
- Cysteine and methionine metabolism: 3, 1
- Transport, Inner Membrane: 3, 1
- Pyruvate metabolism: 3, 0
- Peptidoglycan biosynthesis: 3, 0
- Amino sugar and nucleotide sugar metabolism: 3, 0
- Glyoxylate and dicarboxylate metabolism: 3, 0
- superpathway of chorismate metabolism: 3, 0
- D-Arginine and D-ornithine metabolism: 3, 0
- Glutathione metabolism: 2, 1
- Fatty Acid Metabolism: 2, 0
- Nitrogen metabolism: 2, 0
- Nucleotide Salvage Pathway: 2, 0
- Lipid A-core biosynthesis (E. coli K-12): 2, 0
- D-Glutamine and D-glutamate metabolism: 2, 0
- Inositol phosphate metabolism: 2, 0
- Valine, leucine and isoleucine degradation: 2, 0
- Pentose and glucuronate interconversions: 2, 0
- Ascorbate and aldarate metabolism: 2, 0
- Fatty Acid Degradation: 2, 0
- Alternate Carbon Metabolism: 2, 0
- Lysine degradation: 1, 0
- Oxidoreduction of electron transfer metabolites: 1, 13
- heterolactic fermentation: 1, 1
- ATP biosynthesis: 1, 4
- Oxidative Phosphorylation: 1, 3
- superpathway of cytosolic glycolysis (plants), pyruvate dehydrogenase and TCA cycle: 1, 3
- Respiration: 1, 1
- pentose phosphate pathway (oxidative branch) I: 1, 1
- Phenylalanine metabolism: 1, 1
- Carbon fixation in photosynthetic organisms: 1, 0
- L-leucine degradation I: 1, 0
- trehalose biosynthesis I: 1, 0
- Starch and sucrose metabolism: 1, 0
- 1,3-propanediol biosynthesis (engineered): 1, 0
- Threonine and Lysine Metabolism: 1, 0
- Fatty acid activation: 1, 0
- Citric Acid Cycle: 1, 0
- superpathway of phospholipid biosynthesis I (bacteria): 1, 0
- L-isoleucine degradation I: 1, 0
- superpathway of purines degradation in plants: 1, 0
- long-chain fatty acid activation: 1, 0
- Aminobenzoate degradation: 1, 0
- beta-Alanine metabolism: 1, 0
- Channel-type facilitator: 1, 0
- L-lysine biosynthesis I: 1, 0
- Teichoic acid biosynthesis: 1, 0
- Biosynthesis of vancomycin group antibiotics: 1, 0
- Nucleotides and nucleic acids: 1, 0
- Cell Envelope Biosynthesis: 1, 0
- L-malate degradation I: 1, 0
- D-Alanine metabolism: 1, 0
- Transport, Outer Membrane: 1, 0
- superpathway of (Kdo)2-lipid A biosynthesis: 1, 0
- Pyridoxine Metabolism: 1, 0
- Taurine and hypotaurine metabolism: 1, 0
- Fatty acid synthesis: 1, 0
- Sulfur metabolism: 1, 0
- superpathway of purine nucleotides de novo biosynthesis II: 1, 0
- (aminomethyl)phosphonate degradation: 1, 0
- Valine, leucine, and isoleucine metabolism: 1, 0
- hydrogen oxidation III (anaerobic, NADP): 1, 0
- Transport, extracellular: 1, 0

Biomass reaction GramNegativeBiomass auto biomass: 35.5403 H2O + 40.1102 ATP + 0.00309647 NAD + 0.00309647 NADP + 0.00309647 CoA + 0.00309647 FAD + 0.00309647 Pyridoxal phosphate + 0.00309647 S-Adenosyl-L-methionine + 0.219088 L-Glutamate + 0.00309647 Heme + 0.00309647 Mn2+ + 0.50987 Glycine + 0.00309647 Zn2+ + 0.427934 L-Alanine + 0.135407 GTP + 0.285438 L-Lysine + 0.200831 L-Aspartate + 0.00309647 GSH + 0.00309647 Sulfate + 0.246697 L-Arginine + 0.0841036 CTP + 0.219088 L-Glutamine + 0.179456 L-Serine + 0.00309647 TPP + 0.00309647 Cu2+ + 0.127801 L-Methionine + 0.0908319 UTP + 0.00309647 Ca2+ + 0.0472019 L-Tryptophan + 0.154519 L-Phenylalanine + 0.120677 L-Tyrosine + 0.0761465 L-Cysteine + 0.00309647 Tetrahydrofolate + 0.00309647 Cl- + 0.375389 L-Leucine + 0.0236523 dATP + 0.00309647 Putrescine + 0.0792636 L-Histidine + 0.184355 L-Proline + 0.200831 L-Asparagine + 0.00309647 Co2+ + 0.352233 L-Valine + 0.211073 L-Threonine + 0.00309647 Calomide + 0.00309647 10-Formyltetrahydrofolate + 0.00309647 K+ + 0.00309647 Riboflavin + 0.0083969 dGTP + 0.00309647 Mg + 0.00309647 Spermidine + 0.241799 L-Isoleucine + 0.00309647 5-Methyltetrahydrofolate + 0.0083969 dCTP + 0.0236523 TTP + 0.00309647 Siroheme + 0.0250106 Bactoprenyl diphosphate + 0.00309647 Fe2+ + 0.00309647 fe3 + 0.00309647 ACP + 0.00309647 2-Demethylmenaquinone 8 + 0.0250106 core oligosaccharide lipid A + 0.00309647 Menaquinone 8 + 0.010648 phosphatidylethanolamine dioctadecanoyl + 0.010648 Phosphatidylglycerol dioctadecanoyl + 0.00309647 Ubiquinone-8 + 0.0250106 Peptidoglycan polymer (n subunits) + 0.010648 Diisoheptadecanoylphosphatidylethanolamine + 0.010648 Dianteisoheptadecanoylphosphatidylethanolamine + 0.010648 Diisoheptadecanoylphosphatidylglycerol + 0.010648 Dianteisoheptadecanoylphosphatidylglycerol + 0.010648 Stearoylcardiolipin (B. subtilis) + 0.010648 Isoheptadecanoylcardiolipin (B. subtilis) + 0.010648 Anteisoheptadecanoylcardiolipin (B. subtilis) + Protein biosynthesis + DNA replication + RNA transcription => 40 ADP + 39.9969 Phosphate + 0.484617 PPi + 40 H+ + 0.00309647 Dimethylbenzimidazole + 0.00309647 Cobinamide + Biomass + 0.00309647 apo-ACP + 0.0250106 Peptidoglycan polymer (n-1 subunits)